# Cysteine and methionine metabolism - Planctobacterium marinum
KEGG pathway pmaw00270
Organism: Planctobacterium marinum (Prokaryotes > Bacteria > other Gammaproteobacteria > Planctobacterium)
Projected from a reference pathway through KEGG orthologs, so not all of it need apply to this organism.
Class: Metabolism > Amino acid metabolism

Cysteine and methionine are sulfur-containing amino acids. Cysteine is synthesized from serine through different pathways in different organism groups. In bacteria and plants, cysteine is converted from serine (via acetylserine) by transfer of hydrogen sulfide. In animals, methionine-derived homocysteine is used as sulfur source and its condensation product with serine (cystathionine) is converted to cysteine. Cysteine is metabolized to pyruvate in multiple routes. Methionine is an essential amino acid, which animals cannot synthesize. In bacteria and plants, methionine is synthesized from aspartate. S-Adenosylmethionine (SAM), synthesized from methionine and ATP, is a methyl group donor in many important transfer reactions including DNA methylation for regulation of gene expression. SAM may also be used to regenerate methionine in the methionine salvage pathway.

[Cysteine biosynthesis, serine => cysteine (module M00021, complete in this genome)]
Step 1: L-Serine <=> O-Acetyl-L-serine. L-Serine + Acetyl-CoA <=> O-Acetyl-L-serine + CoA (R00586, EC 2.3.1.30). Catalysed by serine O-acetyltransferase: cysE_1 (MACH26_29960), cysE_2 (MACH26_33680).
Step 2: O-Acetyl-L-serine + Hydrogen sulfide => L-Cysteine. O-Acetyl-L-serine + Hydrogen sulfide <=> L-Cysteine + Acetate (R00897, EC 2.5.1.47). Catalysed by cysteine synthase: MACH26_28770, cysK (MACH26_18070).

[Methionine biosynthesis, aspartate => homoserine => methionine (module M00017, partly present)]
Step 1: L-Aspartate => 4-Phospho-L-aspartate. ATP + L-Aspartate <=> ADP + 4-Phospho-L-aspartate (R00480, EC 2.7.2.4). Catalysed by aspartate kinase: lysC (MACH26_18660), MACH26_26440; bifunctional aspartokinase / homoserine dehydrogenase 1: thrA (MACH26_12990).
Step 2: 4-Phospho-L-aspartate => L-Aspartate 4-semialdehyde. L-Aspartate 4-semialdehyde + Orthophosphate + NADP+ <=> 4-Phospho-L-aspartate + NADPH + H+ (R02291, EC 1.2.1.11). Catalysed by aspartate-semialdehyde dehydrogenase: asd (MACH26_29410).
Step 3: L-Aspartate 4-semialdehyde <=> L-Homoserine. L-Homoserine + NAD+ <=> L-Aspartate 4-semialdehyde + NADH + H+ (R01773, EC 1.1.1.3). Catalysed by bifunctional aspartokinase / homoserine dehydrogenase 1: thrA. Alternatively: L-Homoserine + NADP+ <=> L-Aspartate 4-semialdehyde + NADPH + H+ (R01775, EC 1.1.1.3). Catalysed by bifunctional aspartokinase / homoserine dehydrogenase 1: thrA.
Step 4: L-Homoserine <=> O-Succinyl-L-homoserine. Succinyl-CoA + L-Homoserine <=> CoA + O-Succinyl-L-homoserine (R01777, EC 2.3.1.46). Catalysed by homoserine O-acetyltransferase/O-succinyltransferase: MACH26_06700; homoserine O-succinyltransferase/O-acetyltransferase: metA (MACH26_16320).
Step 5: O-Succinyl-L-homoserine => L-Cystathionine. Reaction R03260. No gene is listed for this step.
Step 6: From the product of step 3: L-Homoserine => O-Phospho-L-homoserine. ATP + L-Homoserine <=> ADP + O-Phospho-L-homoserine (R01771, EC 2.7.1.39). Catalysed by homoserine kinase: thrB (MACH26_13000).
Step 7: O-Phospho-L-homoserine => L-Cystathionine. Reaction R13363. No gene is listed for this step.
Step 8: L-Cystathionine => L-Homocysteine. L-Cystathionine + H2O <=> L-Homocysteine + Ammonia + Pyruvate (R01286, EC 4.4.1.13). Catalysed by cysteine-S-conjugate beta-lyase: MACH26_36970.
Step 9: L-Homocysteine => L-Methionine. 5-Methyltetrahydrofolate + L-Homocysteine <=> Tetrahydrofolate + L-Methionine (R00946, EC 2.1.1.13). Catalysed by 5-methyltetrahydrofolate--homocysteine methyltransferase: MACH26_16340. Alternatively: 5-Methyltetrahydropteroyltri-L-glutamate + L-Homocysteine <=> Tetrahydropteroyltri-L-glutamate + L-Methionine (R04405, EC 2.1.1.14). Catalysed by 5-methyltetrahydropteroyltriglutamate--homocysteine methyltransferase: metE (MACH26_39950).

[Methionine degradation (module M00035, partly present)]
Step 1: L-Methionine => S-Adenosyl-L-methionine. Orthophosphate + Diphosphate + S-Adenosyl-L-methionine <=> ATP + L-Methionine + H2O (R00177, EC 2.5.1.6). Catalysed by S-adenosylmethionine synthetase: metK (MACH26_13380).
Step 2: S-Adenosyl-L-methionine => S-Adenosyl-L-homocysteine. S-Adenosyl-L-methionine + DNA cytosine <=> S-Adenosyl-L-homocysteine + 5-Methylcytosine in DNA (R04858, EC 2.1.1.37). Catalysed by DNA (cytosine-5)-methyltransferase 1: MACH26_41400.
Step 3: S-Adenosyl-L-homocysteine => L-Homocysteine. S-Adenosyl-L-homocysteine + H2O <=> Adenosine + L-Homocysteine (R00192, EC 3.13.2.1). Catalysed by adenosylhomocysteinase: ahcY (MACH26_08870).
Step 4: L-Serine + L-Homocysteine => L-Cystathionine. Reaction R01290. No gene is listed for this step.

[Further reactions]
- S-Adenosylmethioninamine => 5'-Methylthioadenosine. S-Adenosylmethioninamine + Putrescine <=> 5'-Methylthioadenosine + Spermidine (R01920, EC 2.5.1.16). Catalysed by spermidine synthase: MACH26_02070.
- 5'-Methylthioadenosine => 5-Methylthio-D-ribose. 5'-Methylthioadenosine + H2O <=> Adenine + 5-Methylthio-D-ribose (R01401, EC 3.2.2.9). Catalysed by adenosylhomocysteine nucleosidase: mtnN (MACH26_08890).
- 5'-Methylthioadenosine => S-Methyl-5-thio-D-ribose 1-phosphate. 5'-Methylthioadenosine + Orthophosphate <=> Adenine + S-Methyl-5-thio-D-ribose 1-phosphate (R01402, EC 2.4.2.28). Catalysed by purine-nucleoside/S-methyl-5'-thioadenosine phosphorylase / adenosine deaminase: MACH26_27740.
- S-Adenosyl-L-homocysteine => S-Ribosyl-L-homocysteine. S-Adenosyl-L-homocysteine + H2O <=> S-Ribosyl-L-homocysteine + Adenine (R00194, EC 3.2.2.9). Catalysed by adenosylhomocysteine nucleosidase: mtnN.
- Methanethiol => L-Methionine. O-Acetyl-L-homoserine + Methanethiol <=> L-Methionine + Acetate (R00651, EC 2.5.1.49). Catalysed by O-acetylhomoserine (thiol)-lyase: MACH26_08760, MACH26_15160.
- L-Homoserine => O-Acetyl-L-homoserine. Acetyl-CoA + L-Homoserine <=> CoA + O-Acetyl-L-homoserine (R01776, EC 2.3.1.31). Catalysed by homoserine O-acetyltransferase/O-succinyltransferase: MACH26_06700; homoserine O-succinyltransferase/O-acetyltransferase: metA.
- O-Acetyl-L-homoserine => L-Homocysteine. O-Acetyl-L-homoserine + Hydrogen sulfide <=> L-Homocysteine + Acetate (R01287, EC 2.5.1.49). Catalysed by O-acetylhomoserine (thiol)-lyase: MACH26_08760, MACH26_15160.
- O-Acetyl-L-homoserine => L-Homocysteine. O-Acetyl-L-homoserine + Thiosulfate + Thioredoxin + H+ <=> L-Homocysteine + Sulfite + Thioredoxin disulfide + Acetate (R02026). Catalysed by O-acetylhomoserine (thiol)-lyase: MACH26_08760, MACH26_15160.
- 2-Oxobutanoate <=> (S)-2-Aminobutanoate. (S)-2-Aminobutanoate + 2-Oxoglutarate <=> 2-Oxobutanoate + L-Glutamate (R10991, EC 2.6.1.42). Catalysed by branched-chain amino acid aminotransferase: ilvE (MACH26_01590), ilvE2 (MACH26_21010).
- (S)-2-Aminobutanoate => gamma-L-Glutamyl-L-2-aminobutyrate. ATP + L-Glutamate + (S)-2-Aminobutanoate <=> ADP + Orthophosphate + gamma-L-Glutamyl-L-2-aminobutyrate (R10993, EC 6.3.2.2). Catalysed by glutamate---cysteine ligase: gshA (MACH26_30550).
- gamma-L-Glutamyl-L-2-aminobutyrate => Ophthalmate. ATP + gamma-L-Glutamyl-L-2-aminobutyrate + Glycine <=> ADP + Orthophosphate + Ophthalmate (R10994, EC 6.3.2.3). Catalysed by glutathione synthase: gshB (MACH26_13280).
- L-Cysteine <=> Pyruvate. L-Cysteine + H2O <=> Hydrogen sulfide + Pyruvate + Ammonia (R00782, EC 4.4.1.13, 4.4.1.28). Catalysed by cysteine-S-conjugate beta-lyase: MACH26_36970; L-cysteine desulfidase: MACH26_28770.
- 3-Sulfino-L-alanine => 3-Sulfinylpyruvate. 3-Sulfino-L-alanine + 2-Oxoglutarate <=> 3-Sulfinylpyruvate + L-Glutamate (R02619, EC 2.6.1.1). Catalysed by aspartate aminotransferase: aspC (MACH26_15130).
- Mercaptopyruvate => Pyruvate. Mercaptopyruvate + Thioredoxin <=> Hydrogen sulfide + Pyruvate + Thioredoxin disulfide (R03105, EC 2.8.1.2). Catalysed by thiosulfate/3-mercaptopyruvate sulfurtransferase: MACH26_29300.
- L-Cysteine <=> Mercaptopyruvate. L-Cysteine + 2-Oxoglutarate <=> Mercaptopyruvate + Glutamate (R00896, EC 2.6.1.1). Catalysed by aspartate aminotransferase: aspC.
- L-Cysteate <=> 3-Sulfopyruvate. L-Cysteate + 2-Oxoglutarate <=> 3-Sulfopyruvate + L-Glutamate (R02433, EC 2.6.1.1). Catalysed by aspartate aminotransferase: aspC.
- L-Cysteine <=> D-Cysteine (R00903, EC 5.1.1.10). Catalysed by amino-acid racemase: MACH26_10620.
- L-Cystine => Thiocysteine. L-Cystine + H2O <=> Pyruvate + Ammonia + Thiocysteine (R02408, EC 4.4.1.13). Catalysed by cysteine-S-conjugate beta-lyase: MACH26_36970.
- L-Serine => Dehydroalanine. L-Serine <=> Dehydroalanine + H2O (R00590, EC 4.3.1.17). Catalysed by L-serine dehydratase: sdaA-2 (MACH26_19950).
- O-Phospho-L-serine <=> 3-Phosphonooxypyruvate. O-Phospho-L-serine + 2-Oxoglutarate <=> 3-Phosphonooxypyruvate + L-Glutamate (R04173, EC 2.6.1.52). Catalysed by phosphoserine aminotransferase: MACH26_36830.
- 3-Phosphonooxypyruvate <=> 3-Phospho-D-glycerate. 3-Phospho-D-glycerate + NAD+ <=> 3-Phosphonooxypyruvate + NADH + H+ (R01513, EC 1.1.1.95). Catalysed by D-3-phosphoglycerate dehydrogenase / 2-oxoglutarate reductase: MACH26_36820, MACH26_13500.
- O-Phospho-L-serine => L-Cysteine. O-Phospho-L-serine + Hydrogen sulfide <=> L-Cysteine + Orthophosphate (R07274, EC 2.5.1.47). Catalysed by cysteine synthase: MACH26_28770, cysK.
- L-Methionine S-oxide => L-Methionine. L-Methionine + Thioredoxin disulfide + H2O <=> L-Methionine S-oxide + Thioredoxin (R02025, EC 1.8.4.14). Catalysed by L-methionine (R)-S-oxide reductase: MACH26_19200.
- (2R)-3-Sulfolactate <=> 3-Sulfopyruvate. (2R)-3-Sulfolactate + NAD+ <=> 3-Sulfopyruvate + NADH + H+ (R07136, EC 1.1.1.37). Catalysed by malate dehydrogenase: mdh (MACH26_09090).

[Compounds on the reference map, across all species]
S-Adenosyl-L-methionine; S-Adenosyl-L-homocysteine; Pyruvate; L-Alanine; L-Aspartate; Glutathione; Sulfate; L-Serine; L-Methionine; Sulfite; L-Cysteine; 2-Oxobutanoate; L-Homocysteine; 5'-Methylthioadenosine; 3-Phospho-D-glycerate; L-Homoserine; Hydrogen sulfide; Methanethiol; L-Aspartate 4-semialdehyde; L-Cystine; L-Cysteate; 3-Sulfino-L-alanine; D-Cysteine; Mercaptopyruvate; O-Acetyl-L-serine; O-Phospho-L-serine; O-Acetyl-L-homoserine; O-Phospho-L-homoserine; O-Succinyl-L-homoserine; S-Adenosylmethioninamine; 4-Methylthio-2-oxobutanoic acid; 1-Aminocyclopropane-1-carboxylate; L-Homocystine; Thiocysteine; Dehydroalanine; L-Cystathionine; (S)-2-Aminobutanoate; L-Methionine S-oxide; 4-Phospho-L-aspartate; 5-Methylthio-D-ribose; N-Formylmethionine; 3-Phosphonooxypyruvate; S-Inosyl-L-homocysteine; S-Ribosyl-L-homocysteine; S-Methyl-5-thio-D-ribose 1-phosphate; S-Methyl-5-thio-D-ribulose 1-phosphate; Nicotianamine; Aminoacyl-L-methionine; S-Glutathionyl-L-cysteine; 3-Sulfinylpyruvate; 3-Sulfopyruvate; 3-Mercaptolactate; S-Sulfo-L-cysteine; Ethylene; 3-(Methylthio)propanoate; Sulfur dioxide; 1-Deoxy-D-xylulose 5-phosphate; HSO3-; (S)-3-Sulfolactate; (2R)-3-Sulfolactate; 1,2-Dihydroxy-5-(methylthio)pent-1-en-3-one; 2,3-Diketo-5-methylthiopentyl-1-phosphate; 2-Hydroxy-3-keto-5-methylthiopentenyl-1-phosphate; N-Acyl-L-homoserine lactone; 5'-S-Methyl-5'-thioinosine; gamma-L-Glutamyl-L-2-aminobutyrate; Ophthalmate; S-Methyl-1-thio-D-xylulose 5-phosphate

[Modules complete in this genome]
- Cysteine biosynthesis, serine => cysteine (M00021)

[Related pathways]
- Glycolysis / Gluconeogenesis; Alanine, aspartate and glutamate metabolism; Glycine, serine and threonine metabolism; Valine, leucine and isoleucine biosynthesis; Taurine and hypotaurine metabolism; Glutathione metabolism; Pyruvate metabolism; Propanoate metabolism; Pantothenate and CoA biosynthesis; Terpenoid backbone biosynthesis; Sulfur metabolism
